EMBL GEMs Marinomonas spartinae CECT 8886: genome-scale metabolic model of Marinomonas spartinae CECT 8886
Built automatically with CarveMe from the RefSeq genome (Machado et al. 2018, PMID 30192979).

The model has 2110 reactions, 1486 metabolites and 1032 genes. Metabolites by compartment: cytosol 894, periplasm 332, extracellular space 260.
The model file names no subsystems; reactions are grouped by the subsystem or pathway that their identifiers have in BiGG, VMH, KEGG or MetaCyc, so a group may be only a fragment of its pathway.

Subsystems (reactions, genes):
- Exchange and demand reactions: 258, 0
- Transport, Outer Membrane Porin: 191, 6
- Transport, Inner Membrane: 185, 107
- Glycerophospholipid metabolism: 170, 20
- Cofactor and Prosthetic Group Biosynthesis: 148, 136
- Cell Envelope Biosynthesis: 114, 49
- Nucleotide Salvage Pathway: 103, 67
- Alternate Carbon Metabolism: 98, 91
- Transport: 70, 92
- Lipopolysaccharide Biosynthesis / Recycling: 63, 34
- Membrane Lipid Metabolism: 51, 24
- Transport, extracellular: 46, 38
- Transport, Outer Membrane: 39, 10
- Inorganic Ion Transport and Metabolism: 39, 41
- Arginine and proline metabolism: 33, 38
- Oxidative Phosphorylation: 31, 45
- Purine and Pyrimidine Biosynthesis: 22, 25
- Methionine Metabolism: 20, 19
- Glycolysis / Gluconeogenesis: 20, 28
- Tyrosine, Tryptophan, and Phenylalanine Metabolism: 20, 29
- Lysine metabolism: 16, 10
- Histidine metabolism: 16, 20
- Murein Recycling: 15, 16
- Valine, leucine, and isoleucine metabolism: 15, 14
- Reactions with no subsystem: 15, 12
- Citric Acid Cycle: 13, 17
- Cysteine Metabolism: 13, 16
- Threonine and Lysine Metabolism: 13, 20
- Aromatic Compounds Degradation, B Ketoadipate pathway: 12, 9
- Pyruvate metabolism: 12, 15
- Glycine and Serine Metabolism: 12, 15
- Pentose phosphate pathway: 12, 10
- Murein Biosynthesis: 11, 7
- PHAs Metabolism: 10, 1
- Alanine and Aspartate Metabolism: 10, 14
- Folate Metabolism: 10, 11
- Nitrogen metabolism: 8, 6
- Carbohydrates and related molecules: 8, 5
- Aromatic Compound degradation: 7, 5
- Anaplerotic Reactions: 7, 8
- 4 hydroxyphenylacetate catabolism: 6, 6
- Tyrosine metabolism: 6, 7
- Glutamate metabolism: 6, 9
- NAD Metabolism: 6, 3
- Glucan Metabolism: 5, 2
- Vitamins and Cofactor Biosynthesis: 4, 4
- Butanoate metabolism: 4, 3
- TCA cycle: 4, 3
- Methylglyoxal Metabolism: 4, 10
- Central Metabolism: 4, 7
- Glycine, serine, alanine, and threonine metabolism: 4, 4
- Xylan Metabolism: 4, 2
- Aromatic Acid Breakdown: 3, 3
- Sulfur metabolism: 3, 4
- Nucleotides: 3, 3
- Amino Acid Metabolism: 3, 4
- Folate biosynthesis: 3, 2
- Valine, leucine and isoleucine degradation: 3, 2
- Glyoxylate and dicarboxylate metabolism: 3, 4
- Glyoxylate Metabolism: 3, 4
- Fatty Acid Degradation: 2, 1
- Glycerolipid metabolism: 2, 4
- Redox Metabolism: 2, 3
- Glycine, serine and threonine metabolism: 2, 3
- Starch and sucrose metabolism: 2, 3
- Other Amino Acid Metabolism: 2, 3
- Purine metabolism: 2, 1
- Amino acids and related molecules: 2, 1
- Riboflavin metabolism: 2, 3
- Nucleotides and nucleic acids: 2, 2
- Fructose and mannose metabolism: 2, 0
- Phosphate and sulfur: 2, 0
- Photosynthesis: 2, 1
- Putative Transporters: 2, 1
- Pyrimidine metabolism: 2, 2
- Fatty Acid Metabolism: 2, 2
- Oxidoreduction of electron transfer metabolites: 2, 14
- Biomass and maintenance functions: 2, 3
- Gluconeogenesis: 2, 2
- Respiration: 2, 2
- Benzoate degradation: 1, 3
- Urea cycle and metabolism of amino groups: 1, 1
- Lipids: 1, 0
- Phenylalanine, tyrosine and tryptophan biosynthesis: 1, 2
- Alternate Carbon and Nitrogen source, Amines and Polyamines Metabolism: 1, 2
- Phenylacetyl-CoA pathway: 1, 6
- Cellulose Metabolism: 1, 1
- Methane metabolism: 1, 2
- Energy Metabolism: 1, 0
- Iron uptake and metabolism: 1, 2
- Membrane bioenergetics: 1, 1
- Calvin cycle/Pentose phosphate pathway: 1, 1
- Glutathione metabolism: 1, 1
- Channel-type facilitator: 1, 4
- Respiratory chain: 1, 1
- Laminarine Metabolism: 1, 1
- Polyprenyl Metabolism: 1, 1
- Other: 1, 0
- Nitrite metabolism: 1, 1
- Arabinogalactan biosynthesis: 1, 0
- Phenylalanine metabolism: 1, 5
- Vitamin B6 metabolism: 1, 1
- Pyridoxine Metabolism: 1, 1
- Galactose metabolism: 1, 1
- Alternate Carbon source: 1, 0
- Pentose and glucuronate interconversions: 1, 1
- Secondary transporters: 1, 1
- Alanine, aspartate and glutamate metabolism: 1, 1
- SUCC transport: 1, 1
- Cofactor and Prosthetic Group Metabolism: 1, 4
- Thiamine metabolism: 1, 0
- Tryptophan metabolism: 1, 2
- UREA CYCLE: 1, 7

Biomass reaction Biomass reaction: 0.000215957 10-Formyltetrahydrofolate + 0.497466 L-Alanine + 0.000215957 S-Adenosyl-L-methionine + 0.286451 L-Arginine + 0.233442 L-Asparagine + 0.233442 L-Aspartate + 52.4155 ATP + 0.00504062 Calcium + 0.00504062 Chloride + 0.000557809 Coenzyme A + 9.68419e-05 Co2+ + 0.129292 CTP + 0.000686609 Cu2+ + 0.0886878 L-Cysteine + 0.0253397 DATP + 0.0261638 DCTP + 0.0261638 DGTP + 0.0253397 DTTP + 0.000215957 Flavin adenine dinucleotide oxidized + 0.00650293 Fe2+ + 0.00756142 Fe3+ + 0.254849 L-Glutamine + 0.254849 L-Glutamate + 0.59329 Glycine + 0.208303 GTP + 47.0666 H2O + 0.0917461 L-Histidine + 0.281354 L-Isoleucine + 0.189029 Potassium + 0.436303 L-Leucine + 0.332324 L-Lysine + 0.148832 L-Methionine + 0.00840103 Magnesium + 0.000215957 5,10-Methylenetetrahydrofolate + 0.000669178 Mn2+ + 9.68419e-05 Menaquinol 8 + 0.00177318 Nicotinamide adenine dinucleotide + 0.000432883 Nicotinamide adenine dinucleotide phosphate + 0.179414 L-Phenylalanine + 0.214074 L-Proline + 0.000215957 Pyridoxal 5'-phosphate + 0.000215957 Riboflavin + 0.208977 L-Serine + 0.004201 Sulfate + 0.000215957 5,6,7,8-Tetrahydrofolate + 0.000215957 Thiamine diphosphate + 0.245675 L-Threonine + 0.0550478 L-Tryptophan + 0.133541 L-Tyrosine + 0.0968419 Undecaprenyl-diphospho-N-acetylmuramoyl-(N-acetylglucosamine)-L-ala-D-glu-meso-2,6-diaminopimeloyl-D-ala-D-ala + 0.139553 UTP + 0.409798 L-Valine + 0.000330231 Zinc => 52.2462 ADP + 52.2462 H+ + 52.242 Phosphate + 0.749462 Diphosphate